One subsystem of Gut microbiome atlas model msp_1958, a genome-scale metabolic model of unclassified Sutterellaceae (metagenomic species pangenome msp_1958): 3 reactions.
The model file names no subsystems; reactions are grouped by the subsystem or pathway that their identifiers have in BiGG, VMH, KEGG or MetaCyc, so a group may be only a fragment of its pathway.

1. L-Fuculose-1-phosphate lactaldehyde-lyase, EC 4.1.2.17
   L-Fuculose1-phosphate <=> Glycerone-phosphate + L-Lactaldehyde  (cytosol)

2. D-Fructose 1-phosphate D-glyceraldehyde-3-phosphate-lyase, EC 4.1.2.13
   D-fructose-1-phosphate => Glycerone-phosphate + D-Glyceraldehyde  (cytosol)

3. L-fucose:NAD+ 1-oxidoreductase, EC 1.1.1.122
   NAD + L-Fucose <=> NADH + H+ + L-Fucono-1,5-lactone  (cytosol)

Subsystem: Fructose and mannose metabolism